Pathway: Lipopolysaccharide biosynthesis - Hyphomicrobium sp. MC1
KEGG pathway hmc00540
Organism: Hyphomicrobium sp. MC1 (Prokaryotes > Bacteria > Alphaproteobacteria > Hyphomicrobium)
Derived from the reference map by orthology, which does not show that the pathway is active here.
Class: Metabolism > Glycan biosynthesis and metabolism

KDO2-lipid A biosynthesis, Raetz pathway, LpxL-LpxM type (module M00060, partly present)
1. UDP-N-acetyl-alpha-D-glucosamine => UDP-3-O-(3-hydroxytetradecanoyl)-N-acetylglucosamine. (3R)-3-Hydroxytetradecanoyl-[acyl-carrier protein] + UDP-N-acetyl-alpha-D-glucosamine <=> Acyl-carrier protein + UDP-3-O-(3-hydroxytetradecanoyl)-N-acetylglucosamine (R04567, EC 2.3.1.129). Catalysed by UDP-N-acetylglucosamine acyltransferase: lpxA (HYPMC_2861).
2. UDP-3-O-(3-hydroxytetradecanoyl)-N-acetylglucosamine => UDP-3-O-(3-hydroxytetradecanoyl)-D-glucosamine. UDP-3-O-(3-hydroxytetradecanoyl)-N-acetylglucosamine + H2O <=> UDP-3-O-(3-hydroxytetradecanoyl)-D-glucosamine + Acetate (R04587, EC 3.5.1.108). Catalysed by UDP-3-O-[3-hydroxymyristoyl] N-acetylglucosamine deacetylase: lpxC (HYPMC_0344).
3. UDP-3-O-(3-hydroxytetradecanoyl)-D-glucosamine => UDP-2,3-bis(3-hydroxytetradecanoyl)glucosamine. UDP-3-O-(3-hydroxytetradecanoyl)-D-glucosamine + (3R)-3-Hydroxytetradecanoyl-[acyl-carrier protein] <=> UDP-2,3-bis(3-hydroxytetradecanoyl)glucosamine + Acyl-carrier protein (R04550, EC 2.3.1.191). Catalysed by UDP-3-O-[3-hydroxymyristoyl] glucosamine N-acyltransferase: lpxD (HYPMC_2863).
4. UDP-2,3-bis(3-hydroxytetradecanoyl)glucosamine => Lipid X. Reaction R04549. No gene is listed for this step.
5. UDP-2,3-bis(3-hydroxytetradecanoyl)glucosamine + Lipid X => Lipid A disaccharide. UDP-2,3-bis(3-hydroxytetradecanoyl)glucosamine + Lipid X <=> UDP + Lipid A disaccharide (R04606, EC 2.4.1.182). Catalysed by lipid-A-disaccharide synthase: HYPMC_2860.
6. Lipid A disaccharide => 2,3,2'3'-Tetrakis(3-hydroxytetradecanoyl)-D-glucosaminyl-1,6-beta-D-glucosamine 1,4'-bisphosphate. ATP + Lipid A disaccharide <=> ADP + 2,3,2'3'-Tetrakis(3-hydroxytetradecanoyl)-D-glucosaminyl-1,6-beta-D-glucosamine 1,4'-bisphosphate (R04657, EC 2.7.1.130). Catalysed by tetraacyldisaccharide 4'-kinase: lpxK (HYPMC_3827).
7. 2,3,2'3'-Tetrakis(3-hydroxytetradecanoyl)-D-glucosaminyl-1,6-beta-D-glucosamine 1,4'-bisphosphate => 3-Deoxy-D-manno-octulosonyl-lipid IV(A). 2,3,2'3'-Tetrakis(3-hydroxytetradecanoyl)-D-glucosaminyl-1,6-beta-D-glucosamine 1,4'-bisphosphate + CMP-3-deoxy-D-manno-octulosonate <=> 3-Deoxy-D-manno-octulosonyl-lipid IV(A) + CMP (R04658, EC 2.4.99.12). Catalysed by 3-deoxy-D-manno-octulosonic-acid transferase: HYPMC_3826.
8. 3-Deoxy-D-manno-octulosonyl-lipid IV(A) => KDO2-lipid IVA. 3-Deoxy-D-manno-octulosonyl-lipid IV(A) + CMP-3-deoxy-D-manno-octulosonate <=> KDO2-lipid IVA + CMP (R05074, EC 2.4.99.13). Catalysed by 3-deoxy-D-manno-octulosonic-acid transferase: HYPMC_3826.
9. KDO2-lipid IVA => Lauroyl-KDO2-lipid IV(A). Dodecanoyl-[acyl-carrier protein] + KDO2-lipid IVA <=> Lauroyl-KDO2-lipid IV(A) + Acyl-carrier protein (R05146, EC 2.3.1.241). Catalysed by Kdo2-lipid IVA lauroyltransferase/acyltransferase: HYPMC_2091.
10. Lauroyl-KDO2-lipid IV(A) => KDO2-lipid A. Reaction R05075. No gene is listed for this step.

Further reactions
  1-Dephospho-KDO2-lipid A => 1-PEtN-KDO2-lipid A. Phosphatidylethanolamine + 1-Dephospho-KDO2-lipid A <=> Diacylglycerol + 1-PEtN-KDO2-lipid A (R12202, EC 2.7.8.43). Catalysed by lipid A ethanolaminephosphotransferase: HYPMC_0319.
  Lipid IVB => Deacyl-lipid IVB. Lipid IVB + H2O <=> Deacyl-lipid IVB + (R)-3-Hydroxymyristic acid (R12198, EC 3.1.1.-). Catalysed by lipid A 3-O-deacylase: HYPMC_4622.
  2,3,2'3'-Tetrakis(3-hydroxytetradecanoyl)-D-glucosaminyl-1,6-beta-D-glucosamine 1,4'-bisphosphate => Deacyl-lipid IVA. 2,3,2'3'-Tetrakis(3-hydroxytetradecanoyl)-D-glucosaminyl-1,6-beta-D-glucosamine 1,4'-bisphosphate + H2O <=> Deacyl-lipid IVA + (R)-3-Hydroxymyristic acid (R12199, EC 3.1.1.-). Catalysed by lipid A 3-O-deacylase: HYPMC_4622.
  KDO2-lipid A => KDO2-lipid A 1-(2-aminoethyl diphosphate). Phosphatidylethanolamine + KDO2-lipid A <=> Diacylglycerol + KDO2-lipid A 1-(2-aminoethyl diphosphate) (R11555, EC 2.7.8.43). Catalysed by lipid A ethanolaminephosphotransferase: HYPMC_0319.
  KDO2-lipid A 1-(2-aminoethyl diphosphate) => KDO2-lipid A 1,4'-bis(2-aminoethyl diphosphate). Phosphatidylethanolamine + KDO2-lipid A 1-(2-aminoethyl diphosphate) <=> Diacylglycerol + KDO2-lipid A 1,4'-bis(2-aminoethyl diphosphate) (R11557, EC 2.7.8.43). Catalysed by lipid A ethanolaminephosphotransferase: HYPMC_0319.
  D-Arabinose 5-phosphate => 3-Deoxy-D-manno-octulosonate 8-phosphate. 3-Deoxy-D-manno-octulosonate 8-phosphate + Orthophosphate <=> Phosphoenolpyruvate + D-Arabinose 5-phosphate + H2O (R03254, EC 2.5.1.55). Catalysed by 2-dehydro-3-deoxyphosphooctonate aldolase (KDO 8-P synthase): kdsA (HYPMC_1604).
  3-Deoxy-D-manno-octulosonate => CMP-3-deoxy-D-manno-octulosonate. CTP + 3-Deoxy-D-manno-octulosonate <=> Diphosphate + CMP-3-deoxy-D-manno-octulosonate (R03351, EC 2.7.7.38). Catalysed by 3-deoxy-manno-octulosonate cytidylyltransferase (CMP-KDO synthetase): kdsB (HYPMC_0631).
  Octadecanoyl-[acyl-carrier protein] + H. pylori KDO2-lipid IVA <=> Stearoyl-KDO2-lipid IVA + Acyl-carrier protein (R12193, EC 2.3.1.-). Catalysed by Kdo2-lipid IVA lauroyltransferase/acyltransferase: HYPMC_2091.
  D-Arabinose 5-phosphate <=> D-Ribulose 5-phosphate (R01530, EC 5.3.1.13). Catalysed by arabinose-5-phosphate isomerase: kdsD (HYPMC_0739).
  3-Deoxy-D-manno-octulosonyl-lipid IV(A) + CMP-3-deoxy-D-manno-octulosonate <=> Di[3-deoxy-D-manno-octulosonyl]-lipid IV(A) + CMP (R06285, EC 2.4.99.13). Catalysed by 3-deoxy-D-manno-octulosonic-acid transferase: HYPMC_3826.
